Organism: Microbacterium telephonicum. Proteins placed by automatic annotation (unreviewed entries).

Sub-pathway: L-glutamate 5-semialdehyde from L-glutamate
Step 1 of 2: glutamate 5-kinase (EC 2.7.2.11). Genes: proB (C7474_1692, A0A498C2W1)
  L-glutamate + ATP = L-glutamyl 5-phosphate + ADP [RHEA:14877]
Step 2 of 2: glutamate-5-semialdehyde dehydrogenase (EC 1.2.1.41). Genes: proA (C7474_1691, A0A498C1Z9)
  L-glutamate 5-semialdehyde + phosphate + NADP(+) = L-glutamyl 5-phosphate + NADPH + H(+) [RHEA:19541]

Sub-pathway: L-proline from L-glutamate 5-semialdehyde
Step 1 of 1: pyrroline-5-carboxylate reductase (EC 1.5.1.2). Genes: proC (C7474_0761, A0A498CBG1)
  L-proline + NAD(+) = (S)-1-pyrroline-5-carboxylate + NADH + 2 H(+) [RHEA:14105]
  L-proline + NADP(+) = (S)-1-pyrroline-5-carboxylate + NADPH + 2 H(+) [RHEA:14109]

Not placed at a step:
Other members. Genes: C7474_0368 (A0A498CGW4)

Pathway: L-proline biosynthesis (amino-acid biosynthesis) in Microbacterium telephonicum.
